MapMan bin: Protein degradation > peptide tagging > Ubiquitin (UBQ)-anchor addition (ubiquitylation) > UBQ maturation
Species: Arabidopsis thaliana
Database: MapMan bin assignment (Mercator4 X4, Ensembl Plants 39)
Identifier: 19.4.1.2
Parent bin: Protein degradation > peptide tagging > Ubiquitin (UBQ)-anchor addition (ubiquitylation)
Child terms with annotated genes: Protein degradation > peptide tagging > Ubiquitin (UBQ)-anchor addition (ubiquitylation) > UBQ maturation > UCH ubiquitin carboxyl-terminal hydrolase (2)

Protein degradation > peptide tagging > Ubiquitin (UBQ)-anchor addition (ubiquitylation) > UBQ maturation > UCH ubiquitin carboxyl-terminal hydrolase (2):
UCH1, UCH2
